D-alanine biosynthesis in Acetonema longum DSM 6540

Class: Amino-acid biosynthesis. Proteins placed by automatic annotation (unreviewed entries).

Sub-pathway: D-alanine from L-alanine
Step 1 of 1: alanine racemase (EC 5.1.1.1). Genes: ALO_08760 (F7NI54)
  L-alanine = D-alanine [RHEA:20249]
